Lipoprotein biosynthesis (N-acyl transfer) in Saccharomonospora glauca K62

Class: Protein modification. Proteins placed by automatic annotation (unreviewed entries).

Member: apolipoprotein N-acyltransferase (EC 2.3.1.269). Genes: lnt (SacglDRAFT_02336, I1D2Q7), lnt (SacglDRAFT_03004, I1D4J9)
  N-terminal S-1,2-diacyl-sn-glyceryl-L-cysteinyl-[lipoprotein] + a glycerophospholipid = N-acyl-S-1,2-diacyl-sn-glyceryl-L-cysteinyl-[lipoprotein] + a 2-acyl-sn-glycero-3-phospholipid + H(+) [RHEA:48228]
